One subsystem of Path2Models BMID000000140437, a genome-scale metabolic model of Thermotoga sp. (strain RQ2): 17 reactions and 20 genes.
The model assigns no subsystems; reactions are grouped by the KEGG pathway of their KEGG reaction, so a group may be only a fragment of its pathway. Arrows are two-way because the pipeline did not curate directions.

1. 1-Deoxy-D-xylulose-5-phosphate pyruvate-lyase (carboxylating), EC 2.2.1.7
   H(+) + pyruvate + D-glyceraldehyde 3-phosphate ⇌ CO(2) + 1-deoxy-D-xylulose 5-phosphate(2-)  (intracellular)
   Genes: TRQ2_1054 or MetaCyc_GH49_1087_MONOMER

2. 1-Deoxy-D-xylulose-5-phosphate isomeroreductase, EC 1.1.1.267
   H(+) + NADPH + 1-deoxy-D-xylulose 5-phosphate(2-) ⇌ 2-C-methyl-D-erythritol 4-phosphate(2-) + NADP(+)  (intracellular)
   Genes: TRQ2_0038 or MetaCyc_GH49_38_MONOMER

3. CTP: 2-C-Methyl-D-erythritol 4-phosphate cytidylyltransferase, EC 2.7.7.60
   H(+) + diphosphate(3-) + 4-CDP-2-C-methyl-D-erythritol(2-) ⇌ H(+) + 2-C-methyl-D-erythritol 4-phosphate(2-) + CTP(3-)  (intracellular)
   Genes: TRQ2_1436 or MetaCyc_GH49_1479_MONOMER

4. dimethyallyl diphosphate:NADP+ oxidoreductase, EC 1.17.1.2
   Dimethylallyl diphosphate + H2O + NADP(+) ⇌ H(+) + NADPH + 1-hydroxy-2-methyl-2-(E)-butenyl 4-diphosphate  (intracellular)
   Genes: TRQ2_1336 or MetaCyc_GH49_1379_MONOMER

5. (E)-4-hydroxy-3-methylbut-2-en-1-yl-diphosphate:oxidized ferredoxin oxidoreductase (hydrating), EC 1.17.7.1
   H(+) + 2-C-methyl-D-erythritol 2,4-cyclic diphosphate(2-) + 2 reduced ferredoxin ⇌ 2 oxidized ferredoxin + H2O + 1-hydroxy-2-methyl-2-(E)-butenyl 4-diphosphate  (intracellular)
   Genes: TRQ2_0036 or MetaCyc_GH49_36_MONOMER

6. R08210, EC 1.17.1.2
   Dimethylallyl diphosphate + H2O + NAD(+) ⇌ H(+) + NADH(2-) + 1-hydroxy-2-methyl-2-(E)-butenyl 4-diphosphate  (intracellular)
   Genes: TRQ2_1336

7. isopentenyl-diphosphate:NAD(P)+ oxidoreductase, EC 1.17.1.2
   H2O + NADP(+) + Isopentenyl diphosphate ⇌ H(+) + NADPH + 1-hydroxy-2-methyl-2-(E)-butenyl 4-diphosphate  (intracellular)
   Genes: TRQ2_1336 or MetaCyc_GH49_1379_MONOMER

8. isopentenyl-diphosphate:NAD+ oxidoreductase, EC 1.17.1.2
   H2O + NAD(+) + Isopentenyl diphosphate ⇌ H(+) + NADH(2-) + 1-hydroxy-2-methyl-2-(E)-butenyl 4-diphosphate  (intracellular)
   Genes: TRQ2_1336

9. ATP:4-(Cytidine 5'-diphospho)-2-C-methyl-D-erythritol 2-phosphotransferase, EC 2.7.1.148
   H(+) + 4-CDP-2-C-methyl-D-erythritol 2-phosphate + ADP ⇌ 4-CDP-2-C-methyl-D-erythritol(2-) + ATP  (intracellular)
   Genes: TRQ2_1446 or MetaCyc_GH49_1491_MONOMER

10. 2-Phospho-4-(cytidine 5'-diphospho)-2-C-methyl-D-erythritol CMP-lyase (cyclizing), EC 4.6.1.12
   4-CDP-2-C-methyl-D-erythritol 2-phosphate ⇌ 2-C-methyl-D-erythritol 2,4-cyclic diphosphate(2-) + CMP  (intracellular)
   Genes: TRQ2_0281 or MetaCyc_GH49_286_MONOMER

11. Isopentenyl-diphosphate delta3-delta2-isomerase, EC 5.3.3.2
   Dimethylallyl diphosphate ⇌ Isopentenyl diphosphate  (intracellular)

12. GPPSYN-RXN, EC 2.5.1.1, 2.5.1.10, 2.5.1.29
   Dimethylallyl diphosphate + Isopentenyl diphosphate ⇌ Geranyl diphosphate + diphosphate(3-)  (intracellular)
   Genes: TRQ2_0787

13. Geranyl-diphosphate:isopentenyl-diphosphate geranyltrans-transferase, EC 2.5.1.1, 2.5.1.10, 2.5.1.29
   Geranyl diphosphate + Isopentenyl diphosphate ⇌ diphosphate(3-) + Farnesyl diphosphate  (intracellular)
   Genes: TRQ2_0787

14. (2E,6E)-farnesyl-diphosphate:isopentenyl-diphosphate cistransferase (adding 8 isopentenyl units), EC 2.5.1.31
   Farnesyl diphosphate + 8 Isopentenyl diphosphate ⇌ 8 diphosphate(3-) + Undecaprenyl diphosphate  (intracellular)
   Genes: TRQ2_1431 or MetaCyc_GH49_1474_MONOMER

15. trans,trans-Farnesyl-diphosphate:isopentenyl-diphosphate farnesyltranstransferase, EC 2.5.1.29
   Farnesyl diphosphate + Isopentenyl diphosphate ⇌ diphosphate(3-) + Geranylgeranyl diphosphate  (intracellular)
   Genes: TRQ2_0787

16. (2E,6E)-farnesyl-diphosphate:isopentenyl-diphosphate farnesyltranstransferase (adding 4 isopentenyl units), EC 2.5.1.30
   Farnesyl diphosphate + 4 Isopentenyl diphosphate ⇌ 4 diphosphate(3-) + all-trans-Heptaprenyl diphosphate  (intracellular)
   Genes: TRQ2_1218 or MetaCyc_GH49_1255_MONOMER

17. (2E,6E)-farnesyl-diphosphate:isopentenyl-diphosphate farnesyltranstransferase (adding 5 isopentenyl units), EC 2.5.1.90
   Farnesyl diphosphate + 5 Isopentenyl diphosphate ⇌ 5 diphosphate(3-) + all-trans-Octaprenyl diphosphate  (intracellular)
   Genes: TRQ2_1198

Subsystem: Terpenoid backbone biosynthesis